Oxalate degradation in Kribbella amoyensis

Class: Metabolic intermediate degradation. Proteins placed by automatic annotation (unreviewed entries).

Sub-pathway: CO(2) and formate from oxalate
Step 1 of 2: formyl-CoA transferase (EC 2.8.3.16). Genes: frc (FB561_3761, A0A561BUQ6)
  formyl-CoA + oxalate = oxalyl-CoA + formate [RHEA:16545]
